Organism: Bacillus aquiflavi. Proteins placed by automatic annotation (unreviewed entries).

Sub-pathway: CoA from (R)-pantothenate
Step 1 of 5: pantothenate kinase (EC 2.7.1.33). Genes: coaX (G4D64_14990, A0A6B3W4B9)
  (R)-pantothenate + ATP = (R)-4'-phosphopantothenate + ADP + H(+) [RHEA:16373]
Step 3 of 5: phosphopantothenoylcysteine decarboxylase (EC 4.1.1.36); phosphopantothenate--cysteine ligase (CTP) (EC 6.3.2.5). Genes: coaBC (G4D64_12950, A0A6B3VWE3)
  N-[(R)-4-phosphopantothenoyl]-L-cysteine + H(+) = (R)-4'-phosphopantetheine + CO2 [RHEA:16793]
  (R)-4'-phosphopantothenate + L-cysteine + CTP = N-[(R)-4-phosphopantothenoyl]-L-cysteine + CMP + diphosphate + H(+) [RHEA:19397]
Step 4 of 5: pantetheine-phosphate adenylyltransferase (EC 2.7.7.3). Genes: coaD (G4D64_17105, A0A6B3W6Y1)
  (R)-4'-phosphopantetheine + ATP + H(+) = 3'-dephospho-CoA + diphosphate [RHEA:19801]
Step 5 of 5: dephospho-CoA kinase (EC 2.7.1.24). Genes: coaE (G4D64_07630, A0A6B3VVY2)
  3'-dephospho-CoA + ATP = ADP + CoA + H(+) [RHEA:18245]

Pathway: coenzyme A biosynthesis (cofactor biosynthesis) in Bacillus aquiflavi.
